Serotonin receptor 2 and ELK-SRF/GATA4 signaling (part 1 of 2)
Sus scrofa pathway, WikiPathways WP732
This pathway was inferred from Homo sapiens pathway WP732.gpml (WP732_r137461) with a 90.0% conversion rate.
Classified as: serotonin signaling pathway; neuron

This pathway depicts the downstream signaling of serotonin via receptors 2A, 2B, and 2C, resulting in the activation of ELK-SRF and GATA4.

Proteins on this pathway have targeted assays available via the CPTAC Assay Portal

Interactions (the order is not curated; it follows the arrows of the diagram):
1. Serotonin leads to HTR2B (dashed line; Regulation serotonin --+> HTR2B; 11487658 (CellType: neural) However, 5-HT has also been found to promote the development of enteric neurons and to enhance their extension of neurites by stimulating 5-HT 2B receptors (Fiorica-Howells et al., 2000 ).; PMID 11487658)
2. HTR2C needs Serotonin (dashed line; Regulation serotonin --+> HTR2C; 14988405 The 5-hydroxytryptamine type 2A (5-HT(2A)) receptor and the 5-HT(2C) receptor are closely related members of the G-protein-coupled receptors activated by serotonin that share very similar pharmacological profiles and cellular signaling pathways. 8626761 (CellLineName: 3T3) In related experiments with cells that stably overexpress 5-HT2aR, serotonin also increased PI turnover as well as the secretion of APPs, indicating that DNF is a nonselective agonist of both 5-HT2aR and 5-HT2cR (data not shown).; PMID 14988405, 8626761)
3. HTR2A needs Serotonin (Direct Regulation serotonin --+> HTR2A; 8808177 (Organ: blood vessel, CellType: neural) Stimulation of the 5-HT2A receptors by serotonin has been reported to exert an excitatory effect on neocortical neurons in rats and mice, to facilitate ischaemia-induced release of excitatory amino acids and to mediate the vasomotor constrictor component of the response of blood vessels to 5-HT. 5-HT2A receptor antagonists have, therefore, been proposed as potential protectants against the effects of cerebral ischaemia. 14654098 (Organ: hippocampal, CellType: neural) High doses of 5-HT also recruited both 5-HT2 and 5-HT3 receptors, causing an increase in the rate and amplitude of sIPSCs. cOA (1 microM), in the presence of Y 25130, failed to potentiate the 5-HT2 receptor induced enhancement of sIPSCs. 11157082 Since 5-HT enhances GABA release ( Liu and Alreja 1997 ), 5-HT2A receptor blockade of clozapine may directly reduce pallidal GABA release. 10431683 Mirtazapine is an atypical antidepressant with alpha 2 adrenergic antagonist and serotonin 5-HT2 and 5-HT3 receptor-blocking activity. 8627578 Neomycin (3 mM) inhibited maximal 5-HT-induced contraction by approximately 50% without inhibiting [3H]5-HT binding to 5-HT2A receptors. 9016798 (Tissue: crypt) Superfusing 5-HT (10 microM) in the bath solution increased both K+ and Cl- currents, which were antagonized by the presence of ketanserin (1 microM), a selective 5-HT2A antagonist, in the bath solution. 9272731 (Tissue: mesangia) The L-type channel blocker verapamil, however, dose-dependently (0.1-10 microM) and specifically inhibited 5-HT-elicited Ca2+ signals by interference with binding of 5-HT to 5-HT2A receptors. 5-HT-mediated Ca2+ release was reduced by 80% when protein kinase C was activated by the phorbolester TPA (0.1 microM).; PMID 8808177, 11157082, 14654098, 10431683, 8627578, 9016798, 9272731)
4. HTR2B -- GNAQ (Binding GNAQ ---- HTR2B; 12810613 (Organ: heart) We have generated transgenic mice overexpressing the Gq-coupled 5-HT2B receptor specifically in heart. 12738797 (CellType: cardiomyocyte) Using cultured cardiomyocytes and 5-hydroxytryptamine (5-HT)2B-receptor knockout mice as an animal model of dilated cardiomyopathy, for the first time we show that serotonin via the Gq-coupled 5-HT2B-receptor protect cardiomyocytes against serum deprivation-induced apoptosis as manifested by DNA fragmentation, nuclear chromatin condensation, and TUNEL labeling.; PMID 12810613, 12738797)
5. PLC needs GNAQ (DirectRegulation GNAQ --+> PLC; 12524221 The AT1 receptor coupled to Gq leads to phospholipase C (PLC) activation and, in turn, production of inositol-1,4,5-triphosphate (IP3) and diacylglycerol, followed by Ca2+ mobilization and protein kinase C (PKC) activation.; PMID 12524221)
6. 1,4,5-Insp3 needs PLC (MolSynthesis PLC --+> 1,4,5-Insp3; 12917107 (Tissue: lens) Previous pharmacological evaluation of these sheep lens cultures indicated the presence of purinergic receptors ( 6 ); therefore, it was suspected that ATP activated a purinergic receptor-signaling pathway resulting in the activation of PLC generating IP3 and diacylglycerol. 11171588 As reported previously ( 1 ) an inhibitor of phospholipase C (PLC), U-73122 (2.5 أƒآƒأ‚آ¯أƒآ‚أ‚آ؟أƒآ‚أ‚آ½M), which inhibits IP3 production, significantly reduced spontaneous Ca2+ transients ( P < 0.05). 10199807 (Tissue: epithelia, CellLineName: cf) The P2Y2 receptor is a G protein-coupled receptor that activates the phospholipase C-dependent generation of inositol 1,4,5-trisphosphate and intracellular Ca2+ mobilization ( 5 , 35 ). 9973202 (CellLineName: H345) Binding of bombesin to its receptor in H345 cells is known to induce phospholipase C-mediated formation of the second messengers DAG and inositol 1,4,5-trisphosphate, which activate classic and novel isoforms of PKC and mobilize Ca 2+ , respectively (8 , 34 , 35) . 10706116 Activated phospholipase C metabolizes phosphatidylinositol bisphosphate to produce diacylglycerol and inositol 1,4,5-trisphosphate (7 , 8) . 16760378 (Organ: lung) PLC activation induces protein kinase C (PKC) activation and inositol 1,4,5-trisphosphate (IP 3 ) generation, which serve to increase intracellular Ca 2+ and sensitize and activate the cell's contractile machinery [ 19 , 20 ]. 12193412 (Organ: renal) Activation of phospholipase C increases the hydrolysis of PIP 2 to produce diacylglycerol and inositol 1,4,5-trisphosphate (IP 3 ). 9569230 (Tissue: glia) According to this model, mechanical stimulation of a cell activates both Ca2+-conducting channels, which allow the influx of extracellular Ca2+, and PLC, which generates IP3 in the stimulated cell.; PMID 12917107, 11171588, 10199807, 9973202, 10706116, 16760378, 12193412, 9569230)
7. 1,4,5-Insp3 leads to ITPR1 (Direct Regulation 1,4,5-Insp3 --+> ITPR1; 11017917 (CellType: myocyte) IP3 releases Ca2+ from intracellular stores by opening specific Ca2+ channels (IP3R). 12621039 (Organ: cerebellar, CellType: Brain Stem, CellLineName: ng108-15) It has been reported that IP3 binding to the IP3R is not cooperative ( 31 , 33 ), and the same property holds true for the wild-type receptor and all of the mutant receptors except D1-223 expressed in R23-11 cells (Table I ).; PMID 11017917, 12621039)
8. Calcium needs ITPR1 (MolTransport ITPR1 --+> CALCIUM; 10096607 Inositol 1,4,5-trisphosphate receptors (IP3R) are mediators of second messenger-induced intracellular calcium release. 12491767 IP3receptor (IP3R) works as an IP3 induced Ca2+ release channel and requires IP3 and Ca2+ as coagoinist. 7533300 (Tissue: skeletal muscle) Disrupting the IP3R-FKBP12 interaction increases Ca2+ flux through IP3R, an effect that is reversed by added FKBP12. 15201137 (Tissue: skeletal) Agonist-induced increase in gene expression and calcium release were blocked by the InsP(3)R inhibitors 2-aminoethoxydiphenyl borate and xestospongin C.; PMID 10096607, 12491767, 7533300, 15201137)
9. Calcium leads to RASGRP1 (Direct Regulation CALCIUM --+> RASGRP1; 11503142 CalDAG-GEFI and CalDAG-GEFII (identical to RasGRP) are novel, brain-enriched guanine nucleotide exchange factors (GEFs) that can be stimulated by calcium and diacylglycerol and that can activate small GTPases, including Ras and Rap1, molecules increasingly recognized as having signaling functions in neurons.; PMID 11503142)
10. Calcium leads to RASGRF1 (Direct Regulation CALCIUM --+> RASGRF1; 8756648 We have recently shown that the neuronal exchange factor p140 Ras-GRF becomes activated in vivo in response to elevated calcium levels.; PMID 8756648)
11. RAS (NRAS, HRAS, KRAS) needs RASGRP1 (dashed line; Regulation RASGRP1 --+> Ras; 11120810 (CellType: t cell, CellLineName: JURKAT) RasGRP can mediate Ras activation in response to TCR cross-linking in Jurkat T cells and RasGRP overexpression enhances TCR-mediated activation of ERK ( 23 ). 14532295 (CellType: keratinocyte) This result suggests that, although RasGRP1 can directly activate Ras in response to phorbol esters, PKC is still required for the downstream stimulation of the Raf/MEK/ERK pathway. 12070163 (CellType: t cell) Activated RasGRP ( 34 , 35 ) and PKCeta ( 36 , 37 ) in turn stimulate the Ras-ERK-AP-1 and NFkappaB pathways, respectively. 15604236 (CellType: keratinocyte) TPA may activate PLCe through Ras activation, which is mediated by RasGRP1, a TPA-regulated Ras-specific guanine nucleotide exchange factor (GEF) expressed in keratinocytes (13) . 10807788 (CellType: t cell) Here we show that RasGRP, a Ras activator that contains calcium-binding EF hands and a DAG-binding domain, is expressed in T cells. 12782630 Sos and RasGRP proteins are involved in linking the activation of membrane or cytoplasmic tyrosine kinases with the stimulation of Ras GTPases ( 8 ). 10777559 Both Ras-GRF and Ras-GRP/CalDAG-GEFII activate Ras and R-Ras; therefore, these GEFs appear to have two pathways for activation of JNK . 14970203 (CellLineName: WEHI 231) This could be due to synergy between RasGRP1-mediated Ras activation and parallel BCR-initiated signaling pathways not involving Ras activation.; PMID 14970203, 11120810, 14532295, 12070163, 15604236, 10807788, 12782630, 10777559)
12. RAF1 needs RAS (NRAS, HRAS, KRAS) (Direct Regulation Ras --+> RAF1; PMID 8710867, 9669024)
13. MAP2K2 needs RAF1 (Prot Modification RAF1 --+> MAP2K2; 10026206 Use of the specific MEK1/2 inhibitor, PD98059, which prevents Raf-mediated activation of MEK1/2 ( 42 ), allowed us to evaluate the role of the MEK/ERK pathway in CD40-mediated induction of IL-1eta and TNFalpha synthesis. 11124968 (CellType: promyelocyte) PMA-induced ERK activation is through a kinase cascade that requires Raf-1-dependent phosphorylation of MEK1/2 on serines 217 and 221 and MEK1/2-dependent phosphorylation of ERK1/2 on threonine 202 and tyrosine 204 ( 26 , 27 ). 7499206 PD 098059 inhibited the activation of MAPKK2 by Raf with a much higher IC value (50 أƒآƒأ‚آ¯أƒآ‚أ‚آ؟أƒآ‚أ‚آ½M) and did not inhibit the phosphorylation of other Raf or MEK kinase substrates, indicating that it exerts its effect by binding to the inactive form of MAPKK1. 11296227 (CellLineName: Sf9) Immunoprecipitated endogenous Raf-1 can phosphorylate MEK1 and -2 in vitro ( Howe et al ., 1992 ; Kyriakis et al ., 1992 ; Marais et al ., 1998 ) and the Raf/MEK/ERK cascade can be reconstituted in vitro using proteins expressed in Sf9 cells ( Macdonald et al ., 1993 ). 7797459 (CellType: fibroblast, CellLineName: PC 12) MEK1 and -2 are activated not only by Raf-1 and B-Raf ( 19 , 20 ) but also by the Mos protooncogene product( 21 , 22 ) , MEK kinase 1 (MEKK1) ( ) ( 23 ) , and other probably distinct, growth factor-stimulated activities( 24 , 25 ) .; PMID 10026206, 11124968, 7499206, 11296227, 7797459)
14. MAP2K1 needs RAF1 (Prot Modification RAF1 --+> MAP2K1; 10693929 (Tissue: cortex, CellType: neural, CellLineName: PC 12) PD098059 blocks activation of MEK1 by Raf (Dudley et al., 1995 ) and reduces NGF-induced differentiation in PC12 cells (Alessi et al., 1995 ; Pang et al., 1995 ), as well as BDNF-induced phosphorylation of extracellular signal-regulated kinase 2 in cortical neurons (Finkbeiner et al., 1997 ). 9885231 (CellType: leukocyte) In turn, Ras activates the serine/threonine kinase Raf. 11 Upon activation, Raf phosphorylates MEK1 and MEK2.; PMID 10693929, 9885231)
15. MAPK1 needs MAP2K2 (Prot Modification MAP2K2 --+> MAPK1; 12225966 (Tissue: muscle) We have recently reported that inhibition of muscle MAPKK1/2 (MEK1/2) abolishes isoproterenol-stimulated NKCC activity and ERK1/2 phosphorylation ( 31 ). 12393899 (Tissue: cortex, CellType: neural) To inhibit the ERK1/2 pathway, we applied PD98059, an inhibitor of MKK1 and MKK2 ( 30 ), which are upstream kinases that phosphorylate and activate ERK1/2.; PMID 12225966, 12393899)
16. MAPK3 needs MAP2K2 (Prot Modification MAP2K2 --+> MAPK3; 12730329 Two upstream dual specificity enzyme kinases MEK1/MEK2 (MAPKKs) phosphorylate threonine and tyrosine residues of ERK1/2 and initiate an ultrasensitive downstream phosphorylation cascade ( 25 ). 12496361 (Tissue: nerve, CellType: neural) Activated Ras associates with Raf that phosphorylates and activates the mitogen-activated protein (MAP) kinase kinases MEK1 and MEK2, which in turn phosphorylate the MAP kinases ERK1 and ERK2. 12832465 All together, these results indicated that MEK2 is not essential for cell proliferation and ERK1/ERK2 activation in response to mitogens. 12584202 Because MEK1/2 phosphorylates and activates p42/p44MAPK, the inhibitor would be expected to inhibit the phosphorylation of p42/p44MAPK and their downstream targets. 10650934 Cells were pretreated for 30 min with 10 أƒآƒأ‚آ¯أƒآ‚أ‚آ؟أƒآ‚أ‚آ½ M PD98059, an inhibitor of MEK1 and -2, the MAPK kinases that are responsible for activation of ERK1 and -2. 11238126 (CellLineName: AML) MEK-1/2 activation correlated with ERK-1/2 activation in 7 of 14 AML cell lines and 2 of 5 CML cell lines. 9927426 (CellType: fibroblast, CellLineName: PC 12) Both p42 and p44MAPK are activated by dual phosphorylation on a threonine and a tyrosine residue, achieved by the dual-specificity kinase MKK1/2. 11983682 (Organ: hippocampal, CellType: neural) Hippocampal neurons were treated with UO126, an inhibitor of MEK1 and MEK2, which can activate ERK1 and ERK2.; PMID 12730329, 12496361, 12832465, 12584202, 10650934, 11238126, 9927426, 11983682)
17. MAPKAPK2 needs MAPK1 (Prot Modification MAPK1 --+> MAPKAPK2; 14688255 This co-expression system was used previously in our laboratory to activate GST-RSK CTD ( 21 ), and ERK2 has been reported to activate MK2 ( 26 ). 8995385 (CellType: leukocyte) First, LY294002, which inhibited Erk-1 and 2 but not p38, failed to inhibit MAPKAPK-2. 8900202 (CellLineName: Pam 212) MBP is an efficient substrate for ERK1 and ERK2, whereas GST-cJun (1-169) includes the activating phosphorylation sites Ser-63 and Ser-73, which have been shown to be phosphorylated by SAPK/JNK but not by ERK1, ERK2, or p38 HOG1 ( 3 ). 2 Similarly, hsp27 is an efficient substrate for MAPKAPK2, which in turn is predominantly activated by p38 HOG1, although MAPKAPK2 can also be phosphorylated in vitro by ERK1 and ERK2 ( 29 , 30 ). -- Fig. 2. 14499342 (CellType: neutrophil) ERK phosphorylated MK2 in vitro and activated MK2 in f-methionyl-leucyl-phenylalanine (FMLP)-stimulated neutrophils. 8846784 (CellLineName: KB) In contrast, full-length GST-MAPKAP kinase-2 was phosphorylated at Thr25 (and not activated) by p42 MAPK, suggesting a role for the N-terminal domain in specifying activation by RK in vivo. 10625698 (Organ: ventricle, CellType: myocyte) Activated MAPK interacts with a number of downstream targets, including the p90 ribosomal S6 kinase (p90 Rsk ) ( 19 ) and MAPK-activated protein kinase-2 (MAPKAP-K2 ) ( 20 , 21 ), which are activated by ERK1/2 and p38 MAPK , respectively. 11463795 (Tissue: skeletal muscle, CellType: adipocyte) With respect to alternative non-PLD/PA mechanisms whereby ERK could conceivably activate PKC-eta/ , it has been reported that ERK-activated MAPK-activated kinase-2 ( 34 , 35 ) and MSK-1 ( 36 ) can act like PDK-1 and/or PDK-2 and phosphorylate PKB on serine 308 and threonine 473 residues.; PMID 14688255, 8995385, 8900202, 14499342, 8846784, 10625698, 11463795)
18. GATA4 needs MAPK1 (Prot Modification MAPK1 --+> GATA4; 14729955 (CellType: cardiomyocyte) Collectively, these data indicate that ERK2-mediated phosphorylation of serine 105 in GATA4 directly influences DNA binding activity. 15967790 GATA-4 also is phosphorylated by ERK in cardiomyocytes ( 27 ). 12446726 (Organ: heart, CellType: myocyte) Activation of MEK1/ERK1/ERK2 either by agonist stimulation or by expression of a constitutively active form of MEK1 results in phosphorylation of GATA-4 at serine residue 105 ( 38 ). 12239105 (Organ: heart) GATA4 transcriptional activity is stimulated through phosphorylation by ERK1/2 and p38 MAPK, although phosphorylation by GSK3? negatively regulates GATA4 activity. 11827958 (Organ: heart, Tissue: muscle) ERK inhibition with PD98059 (20 ?أƒآƒأ‚آ¯أƒآ‚أ‚آ؟أƒآ‚أ‚آ½ M ) slightly decreased p38-induced GATA-4 binding to BNP gene. 12724418 (Organ: heart, Tissue: muscle, CellLineName: HL-1) Activation of MEK1/ERK1/ERK2 either by agonist stimulation or by expression of a constitutively active form of MEK1 results in phosphorylation of GATA-4 at serine residue 105 ( 38 ).; PMID 14729955, 15967790, 12446726, 12239105, 11827958, 12724418)
19. ELK1 needs MAPK1 (Prot Modification MAPK1 --+> ELK1; 10463587 MAP kinase (MAPK/ERK) phosphorylates Elk-1, which is part of the ternary complex factor that binds to the serum response element in the fos promotor; JNK phosphorylates c-Jun, Elk-1, and ATF-2; and p38 kinase phosphorylates both ternary-complex-factor /Elk-1 and ATF-2. 11520792 (CellType: monocyte) TCFs, such as Elk-1, Sap-1, and Fli-1, are targets of the MAPK pathway. 36 , 37 Our data indicated that phosphorylation of Elk-1 by the MEK-ERK1/2 pathway induces Egr-1 expression in LPS-stimulated monocytes and subsequent TF gene expression. 11812784 (Organ: renal, Tissue: stroma, CellType: b cell, CellLineName: JEG3) Activated ERK1/2 phosphorylated Elk-1, which involves in the induction of the growth-related genes, suggesting that stimulative effects of low-dose irradiation were mediated by ERK1/2 activation. 11090049 (Organ: umbilical vein, Tissue: smooth muscle, CellType: fibroblast) Therefore, it has been proposed that Elk1-dependent gene activation can occur independently of SRE/SRF if it can bind to the promoter efficiently. 50 This proposition is supported by the finding that the phosphorylation of Elk1 by ERK2 increases its ability to bind to DNA without interacting with SRF 54 , 55 and by the fact that Elk1 binding is facilitated in transfection experiments with a reporter gene containing multiple high-affinity Elk1 binding sites 40 , 56 or phosphorylation in its C-terminus. 55 , 57 Even though the 9E3/cCAF promoter does not contain an SRE, Elk1 binds to the Elk1 elements and activates transcription, suggesting that thrombin-induced Elk1 activation does not require cooperation with SRF.; PMID 10463587, 11520792, 11812784, 11090049)
20. SRF needs MAPKAPK2 (Prot Modification MAPKAPK2 --+> SRF; 10318869 MAPKAP Kinase 2 Phosphorylates Serum Response Factor in Vitro and in Vivo * Olaf Heidenreich , Armin Neininger أƒآƒأ‚آ¯أƒآ‚أ‚آ؟أƒآ‚أ‚آ½ ** , Gerhard Schratt , Raymund Zinck أƒآƒأ‚آ¯أƒآ‚أ‚آ؟أƒآ‚أ‚آ½ || , Michael A. 12808055 MAPKAP kinase 2 phosphorylates serum response factor in vitro and in vivo.; PMID 10318869, 12808055)
21. SRF -- ELK4 (Binding ELK4 ---- SRF; PMID 11846562, 11406578)
22. ELK1 -- SRF (Binding ELK1 ---- SRF; 11053438 (Tissue: serum) Activation of Transcription Factor Elk1 during Thapsigargin-induced pip92 Expression-- Previous studies have shown that serum response element (SRE ) present in the pip92 promoter can interact with recombinant serum response factor (SRF ) and Elk1 proteins forming a tertiary complex ( 16 , 25 ). 11839761 (Tissue: serum) When phosphorylated by ERK2, Elk-1 forms a complex with the serum response factor and binds the serum response promoter element to enhance transcription from the c- fos promoter. 10477597 Also, they phosphorylate Elk1, which interacts with the serum response factor and participates in c- fos activation (reviewed in Refs. 18 and 19 ). 12600988 First, it has been concluded from many transfection (permanent and transient) experiments that the serum response factor-ELK1 complex, likely also including the nearby AP-1 proteins, is required for the optimal transcriptional response to growth factors and to phorbol esters (TPA ). 11245588 The three MAP kinase pathways regulate AP-1 activity both by increasing the transcription of the jun and fos genes and by phosphorylation of newly synthesized AP-1 transcription complexes. c-Fos gene transcription is activated by the cooperative interaction of Elk-1 with the serum response factor (SRF).; PMID 11053438, 11839761, 10477597, 12600988, 11245588)
23. MAPKAPK2 needs MAPK3 (Prot Modification MAPK3 --+> MAPKAPK2; 7592979 In this article we use a recombinant glutathione S -transferase (GST)-MAPKAP kinase 2-fusion protein and various mutants to study the mechanism of activation of MAPKAP kinase 2 by p44 (ERK1) and p38/40 (RK) in vitro . 10753939 The ERK1 and ERK2 activator, MEK1 , has also been observed to activate MAPKAPK2 ( 58 ).; PMID 7592979, 10753939)
24. GATA4 needs MAPK3 (Prot Modification MAPK3 --+> GATA4; 10788492 (Organ: heart, CellType: myocyte) In this regard, it is noteworthy that GATA-4 protein has multiple ERK1/2 phosphorylation sites ( 31 ). 14681544 (CellType: cardiomyocyte) In cardiomyocytes, GATA-4 activity is positively regulated via phosphorylation at serine 105 by mitogen-activated kinases (MAPK), ERK1/ERK2, and p38 MAPK ( 90 , 91 ).; PMID 10788492, 14681544)
25. ELK4 needs MAPK3 (Prot Modification MAPK3 --+> ELK4; 9130707 Sap-1a is phosphorylated by ERK-1.; PMID 9130707)
26. ELK1 needs MAPK3 (Prot Modification MAPK3 --+> ELK1; 11463794 (CellLineName: COS-7) A, phosphorylation of Elk1 by HA-ERK1 and HA-ERK1b. 12498787 Since Erk1 and Erk2 regulate transcription from the Fos serum response element (SRE) by phosphorylating the ternary complex factors Elk-1 and SAP-1 ( Treisman, 1995 ), we examined the effect of integrin ligation on the Fos SRE. 12032150 (Organ: kidney, CellLineName: Madin Darby) In the nucleus, activated ERK1/2 continuously phosphorylate Elk-1, leading to the prolonged expression of c- fos , which results in the expression of several genes such as matrix metalloproteinase (mmp)-9 ; MMP-9 activity is required for the induction of the cell motility response. 11297525 (Tissue: marrow) In addition, the activation of ERK1/2 correlated with increased activation of the downstream transcription factor Elk-1. 11782488 (Tissue: cortex, CellType: neural, CellLineName: PC 12) It was also reported that BMK1 activation is required for neurotrophin stimulation of MEF2C in both cortical neurons and PC12 cells, distinct from ERK1/2-induced activation of Elk1 and CREB transcription factors ( 30 ). 11751459 (Tissue: lymph, CellLineName: reh) On bryo 1 treatment, the activity of ERK2 (p42) rapidly increased, with ERK1 (p44) protein levels remaining constant. p44/42 immunoprecipitates from lysates of bryo 1-treated cells had increased their ability to phosphorylate the transcription factor Elk-1. 10024371 (Organ: liver, Tissue: fat, CellType: eosinophil, CellLineName: CWSV1) Induction of the SRE occurs upon formation of a ternary complex with serum response factor, p62 TCF , and the SRE. 118 ERK1/2 was shown to phosphorylate p62 TCF (also known as elk-1 or SAP-1), resulting in enhanced ternary complex formation. 119 Thus, the SRE present in the c- fos promoter may be regulated by angiotensin II??????stimulated ERK1/2 phosphorylation of p62 TCF , as shown for EGF. 119 Activation of ERK1/2 requires activation of Ras and Raf, events that are regulated by tyrosine phosphorylation.; PMID 11463794, 12498787, 12032150, 11297525, 11782488, 11751459, 10024371)